Valine, leucine and isoleucine biosynthesis in Fermentimonas caenicola
Subsystem of KBase model GCF_000953535.1, a genome-scale metabolic model of Fermentimonas caenicola. It holds 8 reactions and 7 genes.
The model file names no subsystems; reactions are grouped by the subsystem or pathway that their identifiers have in BiGG, VMH, KEGG or MetaCyc, so a group may be only a fragment of its pathway.

reaction | equation | compartment | EC | gene rule | PMID
acetyl-CoA:3-methyl-2-oxobutanoate C-acetyltransferase (thioester-hydrolysing, carboxymethyl-forming) | H2O + Acetyl-CoA + 3-Methyl-2-oxobutanoate → CoA + H+ + 2-Isopropylmalate | cytosol | 2.3.3.13, 4.1.3.12 | ING2E5B_RS03525 | -
2-Isopropylmalate hydro-lyase | 2-Isopropylmalate ⇌ H2O + 2-Isopropylmaleate | cytosol | 4.2.1.33 | ING2E5B_RS03535 or ING2E5B_RS03530 or (ING2E5B_RS03530 and ING2E5B_RS03535) | -
3-Isopropylmalate hydro-lyase | 3-Isopropylmalate ⇌ H2O + 2-Isopropylmaleate | cytosol | 4.2.1.33 | ING2E5B_RS03535 or ING2E5B_RS03530 or (ING2E5B_RS03530 and ING2E5B_RS03535) | -
(S)-2-Aceto-2-hydroxybutanoate:NADP+ oxidoreductase (isomerizing) | 2-Aceto-2-hydroxybutanoate ⇌ (R)-3-Hydroxy-3-methyl-2-oxopentanoate | cytosol | 1.1.1.86, 5.4.99.3 | ING2E5B_RS03565 | -
(R)-2,3-Dihydroxy-3-methylpentanoate:NADP+ oxidoreductase (isomerizing) | NADP + 2,3-Dihydroxy-3-methylvalerate ⇌ NADPH + H+ + (R)-3-Hydroxy-3-methyl-2-oxopentanoate | cytosol | 1.1.1.86 | ING2E5B_RS03565 | -
3-Isopropylmalate:NAD+ oxidoreductase | NAD + 3-Isopropylmalate ⇌ NADH + H+ + 2-isopropyl-3-oxosuccinate | cytosol | 1.1.1.85 | ING2E5B_RS03545 | -
(R)-2,3-Dihydroxy-3-methylpentanoate hydro-lyase | 2,3-Dihydroxy-3-methylvalerate → H2O + 3MOP | cytosol | 4.2.1.9 | ING2E5B_RS03550 and ING2E5B_RS07875 | -
(R)-2,3-Dihydroxy-3-methylbutanoate:NADP+ oxidoreductase (isomerizing) | NADP + 2,3-Dihydroxy-isovalerate ⇌ NADPH + H+ + 2-Oxo-3-hydroxyisovalerate | cytosol | 1.1.1.86 | ING2E5B_RS03565 | -

Genes: ING2E5B_RS03525, ING2E5B_RS03565, ING2E5B_RS03535, ING2E5B_RS03530, ING2E5B_RS03545, ING2E5B_RS03550, ING2E5B_RS07875